Organism: Herbaspirillum aquaticum. Proteins placed by automatic annotation (unreviewed entries).

Member: phosphatidylglycerol--prolipoprotein diacylglyceryl transferase (EC 2.5.1.145). Genes: lgt (CEJ45_11735, A0A225STS3)
  L-cysteinyl-[prolipoprotein] + a 1,2-diacyl-sn-glycero-3-phospho-(1'-sn-glycerol) = an S-1,2-diacyl-sn-glyceryl-L-cysteinyl-[prolipoprotein] + sn-glycerol 1-phosphate + H(+) [RHEA:56712]

Pathway: lipoprotein biosynthesis (diacylglyceryl transfer) (protein modification) in Herbaspirillum aquaticum.
